Growth and developmental processes

Organism: Oryza sativa Indica Group
Source: Plant Reactome R-OSI-9030769; GO: developmental process (GO:0032502)

Inferred computationally, by protein orthology, from the curated rice pathway; names of forms and residue numbers follow that pathway's proteins.

Contains the pathways:
- Reproductive structure development
- Vegetative structure development

Members (sub-pathways included) (212): AP2-2, ARF23, BGIOSGA000322, BGIOSGA000326, BGIOSGA000639, BGIOSGA000812, BGIOSGA000900, BGIOSGA001046, BGIOSGA001314, BGIOSGA001977, BGIOSGA002161, BGIOSGA002172, BGIOSGA002179, BGIOSGA002246, BGIOSGA002689, BGIOSGA002927, BGIOSGA002981, BGIOSGA003067, BGIOSGA003093, BGIOSGA004027, BGIOSGA004052, BGIOSGA004096, BGIOSGA004246, BGIOSGA004435, BGIOSGA004719, BGIOSGA004752, BGIOSGA004826, BGIOSGA004829, BGIOSGA004976, BGIOSGA005055, BGIOSGA005070, BGIOSGA005099, BGIOSGA005360, BGIOSGA005467, BGIOSGA005530, BGIOSGA005631, BGIOSGA005635, BGIOSGA005697, BGIOSGA005785, BGIOSGA006279, BGIOSGA006344, BGIOSGA006827, BGIOSGA006838, BGIOSGA007125, BGIOSGA007410, BGIOSGA007750, BGIOSGA008004, BGIOSGA008122, BGIOSGA008429, BGIOSGA008496, BGIOSGA008605, BGIOSGA008811, BGIOSGA008953, BGIOSGA009088, BGIOSGA009237, BGIOSGA009360, BGIOSGA009798, BGIOSGA009855, BGIOSGA009861, BGIOSGA010196, BGIOSGA010254, BGIOSGA010910, BGIOSGA010959, BGIOSGA011089, BGIOSGA011314, BGIOSGA011381, BGIOSGA011698, BGIOSGA011781, BGIOSGA011871, BGIOSGA011938, BGIOSGA012272, BGIOSGA012457, BGIOSGA012476, BGIOSGA012546, BGIOSGA013429, BGIOSGA013431, BGIOSGA013440, BGIOSGA013491, BGIOSGA013499, BGIOSGA013672, BGIOSGA013713, BGIOSGA013766, BGIOSGA013852, BGIOSGA013889, BGIOSGA013925, BGIOSGA014036, BGIOSGA014119, BGIOSGA014158, BGIOSGA014179, BGIOSGA014316, BGIOSGA014799, BGIOSGA015185, BGIOSGA015875, BGIOSGA016467, BGIOSGA016551, BGIOSGA017249, BGIOSGA017330, BGIOSGA017430, BGIOSGA017453, BGIOSGA017490, BGIOSGA017503, BGIOSGA017578, BGIOSGA017706, BGIOSGA018623, BGIOSGA018719, BGIOSGA018793, BGIOSGA019432, BGIOSGA019793, BGIOSGA020099, BGIOSGA020188, BGIOSGA020250, BGIOSGA020285, BGIOSGA020357, BGIOSGA020506, BGIOSGA020682, BGIOSGA021834, BGIOSGA021835, BGIOSGA021882, BGIOSGA022020, BGIOSGA022088, BGIOSGA022107, BGIOSGA022349, BGIOSGA022427, BGIOSGA022468, BGIOSGA022586, BGIOSGA022592, BGIOSGA022685, BGIOSGA022686, BGIOSGA022834, BGIOSGA022914, BGIOSGA023490, BGIOSGA023751, BGIOSGA024253, BGIOSGA024271, BGIOSGA024424, BGIOSGA024502, BGIOSGA024540, BGIOSGA024961, BGIOSGA025137, BGIOSGA025379, BGIOSGA025426, BGIOSGA025615, BGIOSGA026426, BGIOSGA026650, BGIOSGA026705, BGIOSGA026944, BGIOSGA027135, BGIOSGA027569, BGIOSGA027639, BGIOSGA027795, BGIOSGA027858, BGIOSGA028006, BGIOSGA028033, BGIOSGA028103, BGIOSGA028122, BGIOSGA028862, BGIOSGA028923, BGIOSGA029051, BGIOSGA029541, BGIOSGA029549, BGIOSGA029789, BGIOSGA030025, BGIOSGA030026, BGIOSGA030039, BGIOSGA030183, BGIOSGA030440, BGIOSGA030843, BGIOSGA030958, BGIOSGA031176, BGIOSGA031750, BGIOSGA032204, BGIOSGA033011, BGIOSGA033127, BGIOSGA033142, BGIOSGA033248, BGIOSGA033386, BGIOSGA033481, BGIOSGA033916, BGIOSGA034546, BGIOSGA034612, BGIOSGA035021, BGIOSGA035511, BGIOSGA035823, BGIOSGA035890, BGIOSGA036072, BGIOSGA036199, BGIOSGA036456, BGIOSGA037140, BGIOSGA037371, BGIOSGA037504, BGIOSGA037772, BGIOSGA037848, BGIOSGA040463, BZR1, CSLD1, Ehd2, GAM1, GATB, HDR1, IAA13, IAA4, IAA5, ILI1, MADS1, MADS56, OSK4, OsI_006296, OsI_021017, PP2A1, PP2A4, RGBB, WAXY